Organism: Setaria italica. Proteins placed by automatic annotation (unreviewed entries).

Sub-pathway: biotin from 7,8-diaminononanoate
Step 1 of 2: dethiobiotin synthase (EC 6.3.3.3); adenosylmethionine--8-amino-7-oxononanoate transaminase (EC 2.6.1.62). Genes: SETIT_014981mg (K3YL59)
  (7R,8S)-7,8-diammoniononanoate + CO2 + ATP = (4R,5S)-dethiobiotin + ADP + phosphate + 3 H(+) [RHEA:15805]
  (8S)-8-amino-7-oxononanoate + S-adenosyl-L-methionine = S-adenosyl-4-methylsulfanyl-2-oxobutanoate + (7R,8S)-7,8-diammoniononanoate [RHEA:16861]

Not placed at a step:
Other members. Genes: SETIT_000852mg (K3XG33), LOC101755195 (K3ZU56)

Pathway: biotin biosynthesis (cofactor biosynthesis) in Setaria italica.
